Organism: Paenochrobactrum gallinarii. Proteins placed by automatic annotation (unreviewed entries).

Member: UDP-glucose 4-epimerase (EC 5.1.3.2). Genes: FHS77_002228 (A0A841M1J1)
  UDP-alpha-D-glucose = UDP-alpha-D-galactose [RHEA:22168]

Pathway: galactose metabolism (carbohydrate metabolism) in Paenochrobactrum gallinarii.
